# Nonribosomal peptide structures - Citrobacter tructae
KEGG pathway citz01054
Organism: Citrobacter tructae (Prokaryotes > Bacteria > Enterobacteria > Citrobacter)
Genes are placed on KEGG's reference pathway by orthology. The organism may not use every step.
Only part of this genome's gene assignments is listed here.
Class: Metabolism > Metabolism of terpenoids and polyketides

[Genes]
* E4Z61_01900: amino acid racemase [K01779; EC 5.1.1.13]
